A KEGG organism pathway
Organism: Kocuria marina subsp. indica (Prokaryotes > Bacteria > Actinomycetota > Kocuria)
The steps and any description are KEGG's general ones. This genome's genes are matched to them by orthology.
Only part of this genome's gene assignments is listed here.

[Reaction sequence 1 (genes listed for only part of it)]
(1) 3,4-Dihydroxyphenylacetate <=> 2-Hydroxy-5-carboxymethylmuconate semialdehyde. Reaction R03303.
(2) 2-Hydroxy-5-carboxymethylmuconate semialdehyde <=> 5-Carboxymethyl-2-hydroxymuconate. 2-Hydroxy-5-carboxymethylmuconate semialdehyde + NAD+ + H2O <=> 5-Carboxymethyl-2-hydroxymuconate + NADH + H+ (R04418, EC 1.2.1.60). Catalysed by 5-carboxymethyl-2-hydroxymuconic-semialdehyde dehydrogenase: hpaE (KocCE7_11965).
(3) 5-Carboxymethyl-2-hydroxymuconate => 5-Carboxy-2-oxohept-3-enedioate. Reaction R04379.
(4) 5-Carboxy-2-oxohept-3-enedioate => 2-Hydroxyhepta-2,4-dienedioate. 5-Carboxy-2-oxohept-3-enedioate <=> 2-Hydroxyhepta-2,4-dienedioate + CO2 (R04380, EC 4.1.1.68). Catalysed by 5-oxopent-3-ene-1,2,5-tricarboxylate decarboxylase / 2-hydroxyhepta-2,4-diene-1,7-dioate isomerase: KocCE7_11975.
(5) 2-Hydroxyhepta-2,4-dienedioate <=> 2-Oxohept-3-enedioate. 2-Oxohept-3-enedioate <=> 2-Hydroxyhepta-2,4-dienedioate (R04134, EC 5.3.3.-). Catalysed by 5-oxopent-3-ene-1,2,5-tricarboxylate decarboxylase / 2-hydroxyhepta-2,4-diene-1,7-dioate isomerase: KocCE7_11975.

[Further reactions]
  L-Tyrosine <=> 3-(4-Hydroxyphenyl)pyruvate. L-Tyrosine + 2-Oxoglutarate <=> 3-(4-Hydroxyphenyl)pyruvate + L-Glutamate (R00734, EC 2.6.1.1, 2.6.1.9). Catalysed by aspartate aminotransferase: KocCE7_02980; histidinol-phosphate aminotransferase: KocCE7_01575, KocCE7_08545.
  Maleylpyruvate <=> 3-Fumarylpyruvate (R03868, EC 5.2.1.4). Catalysed by maleylpyruvate isomerase: KocCE7_04070.
  2-Hydroxyhepta-2,4-dienedioate => 2,4-Dihydroxyhept-2-enedioate. 2-Hydroxyhepta-2,4-dienedioate + H2O <=> 2,4-Dihydroxyhept-2-enedioate (R06897, EC 4.2.1.-). Catalysed by 2-oxo-hept-3-ene-1,7-dioate hydratase: hpaH (KocCE7_11955).
  2,4-Dihydroxyhept-2-enedioate => Succinate semialdehyde. Succinate semialdehyde + Pyruvate <=> 2,4-Dihydroxyhept-2-enedioate (R01647, EC 4.1.2.52). Catalysed by 4-hydroxy-2-oxoheptanedioate aldolase: KocCE7_11950.
  Succinate semialdehyde => Succinate. Succinate semialdehyde + NAD+ + H2O <=> Succinate + NADH + H+ (R00713, EC 1.2.1.16). Catalysed by succinate-semialdehyde dehydrogenase / glutarate-semialdehyde dehydrogenase: KocCE7_10460, KocCE7_10470, KocCE7_10665.
  Succinate semialdehyde => Succinate. Succinate semialdehyde + NADP+ + H2O <=> Succinate + NADPH + H+ (R00714, EC 1.2.1.16, 1.2.1.79). Catalysed by succinate-semialdehyde dehydrogenase / glutarate-semialdehyde dehydrogenase: KocCE7_10460, KocCE7_10470, KocCE7_10665.
  2-Oxohept-3-enedioate => 2,4-Dihydroxyhept-2-enedioate. 2-Oxohept-3-enedioate + H2O <=> 2,4-Dihydroxyhept-2-enedioate (R04132, EC 4.2.1.-). Catalysed by 2-oxo-hept-3-ene-1,7-dioate hydratase: hpaH.
  3,4-Dihydroxyphenylethyleneglycol <=> 3,4-Dihydroxymandelaldehyde. 3,4-Dihydroxyphenylethyleneglycol + NAD+ <=> 3,4-Dihydroxymandelaldehyde + NADH + H+ (R04880, EC 1.1.1.1). Catalysed by alcohol dehydrogenase, propanol-preferring: KocCE7_01210.

Name of this pathway: Tyrosine metabolism - Kocuria marina subsp. indica
KEGG pathway kii00350
Class: Metabolism > Amino acid metabolism
